Aminobenzoate degradation - Pseudothermotoga hypogea
KEGG pathway phy00627
Organism: Pseudothermotoga hypogea (Prokaryotes > Bacteria > Thermotogota > Pseudothermotoga)
Derived from the reference map by orthology, which does not show that the pathway is active here.
Only part of this genome's gene assignments is listed here.
Class: Metabolism > Xenobiotics biodegradation and metabolism

Reactions
- Benzoyl phosphate => Benzoate. Benzoyl phosphate + H2O <=> Benzoate + Orthophosphate (R01421, EC 3.6.1.7). Catalysed by acylphosphatase: AJ81_00470.
- Benzamide => Benzoate. Benzamide + H2O <=> Benzoate + Ammonia (R05590, EC 3.5.1.4). Catalysed by amidase: AJ81_01240.
- 3-Hydroxy-5-oxohexanoate => 3-Hydroxy-5-oxohexanoyl-CoA. 3-Hydroxy-5-oxohexanoate + Acetyl-CoA <=> 3-Hydroxy-5-oxohexanoyl-CoA + Acetate (R07832, EC 2.8.3.8). Catalysed by acetate CoA/acetoacetate CoA-transferase beta subunit: AJ81_01520.
